# Protein modification > phosphorylation > CMGC protein kinase superfamily > CK-II protein kinase heterodimer > catalytic subunit alpha

Organism: Micromonas commoda
Source: MapMan bin assignment (PLAZA 5.0)

Genes assigned to this bin (1):
- MCO15G464

Identifier: 18.4.3.9.1
Parent bin: Protein modification > phosphorylation > CMGC protein kinase superfamily > CK-II protein kinase heterodimer
